oxygenic photosynthesis

Organism: Prunus avium
Source: SweetcherryCyc enzyme list, placed on PMN pathways by enzyme name (computationally predicted pathway/genome database)

Reactions in order:
[photosynthesis light reactions]
1. hν [cytosol] + 2 plastoquinone + 4 H+ [out] + 2 H2O [in] => 2 plastoquinol + 4 H+ [in] + dioxygen [in] (EC 1.10.3.9; PSII-RXN)
   enzyme: photosystem II, encoded by PAV_SC0000069.1_G190.1.MK, PAV_SC0009857.1_G030.1.MK, PAV_SC0010327.1_G020.1.MK, PAV_SC0000108.1_G020.1.MK, PAV_SC0000108.1_G030.1.MK, PAV_SC0000129.1_G660.1.MK, PAV_SC0000144.1_G090.1.MK, PAV_SC0001236.1_G190.1.MK, PAV_SC0001258.1_G270.1.MK, PAV_SC0001314.1_G060.1.MK, PAV_SC0000398.1_G200.1.MK, PAV_SC0000454.1_G180.1.MK, PAV_SC0000600.1_G520.1.MK
2. a plastoquinol + 2 oxidized plastocyanin [in] + 2 H+ [out] => a plastoquinone + 4 H+ [in] + 2 reduced plastocyanin [in] (EC 7.1.1.6; PLASTOQUINOL--PLASTOCYANIN-REDUCTASE-RXN)
   enzyme: plastoquinol-plastocyanin reductase, encoded by PAV_SC0001862.1_G230.1.MK, PAV_SC0002360.1_G860.1.MK
3. hν [cytosol] + a reduced plastocyanin [in] + an oxidized ferredoxin [iron-sulfur] cluster [out] => an oxidized plastocyanin [in] + a reduced ferredoxin [iron-sulfur] cluster [out] (EC 1.97.1.12; RXN-15479)
   enzyme: photosystem I, encoded by PAV_SC0000744.1_G390.1.MK, PAV_SC0000787.1_G240.1.MK, PAV_SC0000823.1_G160.1.MK, PAV_SC0001046.1_G280.1.MK, PAV_SC0001392.1_G330.1.MK, PAV_SC0002319.1_G100.1.MK, PAV_SC0000481.1_G240.1.MK, PAV_SC0004109.1_G010.1.MK
4. NADP+ [out] + H+ [out] + 2 reduced ferredoxin [iron-sulfur] cluster [out] <=> 2 oxidized ferredoxin [iron-sulfur] cluster [out] + NADPH [out] (EC 1.18.1.2; 1.18.1.2-RXN)
   enzyme: ferredoxin-NADP+ reductase, encoded by PAV_SC0000044.1_G440.1.MK
[Calvin-Benson-Bassham cycle]
5. glycerone phosphate + D-glyceraldehyde 3-phosphate <=> β-D-fructofuranose 1,6-bisphosphate (EC 4.1.2.13; F16ALDOLASE-RXN)
   enzyme: fructose-bisphosphate aldolase, encoded by PAV_SC0000044.1_G840.1.MK, PAV_SC0000719.1_G990.1.MK, PAV_SC0007928.1_G010.1.MK, PAV_SC0001181.1_G480.1.MK, PAV_SC0000175.1_G270.1.MK, PAV_SC0000363.1_G340.1.MK, PAV_SC0003283.1_G010.1.MK
   follows step 13
6. β-D-fructofuranose 1,6-bisphosphate + H2O => β-D-fructofuranose 6-phosphate + phosphate (EC 3.1.3.11; F16BDEPHOS-RXN; location: periplasm (sensu Gram-negative Bacteria), cytosol)
   enzyme: fructose-1,6-bisphosphatase, encoded by PAV_SC0000700.1_G750.1.MK, PAV_SC0001025.1_G060.1.MK, PAV_SC0001260.1_G080.1.MK, PAV_SC0001323.1_G1200.1.MK, PAV_CO4078129.1_G010.1.MK, PAV_SC0003434.1_G080.1.MK
7. β-D-fructofuranose 6-phosphate + D-glyceraldehyde 3-phosphate <=> D-erythrose 4-phosphate + D-xylulose 5-phosphate (EC 2.2.1.1; 2TRANSKETO-RXN)
   enzyme: transketolase, encoded by PAV_SC0008144.1_G010.1.MK, PAV_CO4022365.1_G010.1.BR, PAV_CO4040131.1_G010.1.BR, PAV_SC0000017.1_G150.1.MK
8. D-xylulose 5-phosphate <=> D-ribulose 5-phosphate (EC 5.1.3.1; RIBULP3EPIM-RXN)
   enzyme: ribulose-phosphate 3-epimerase, encoded by PAV_SC0000877.1_G1130.1.MK, PAV_SC0001080.1_G1240.1.MK
   follows step 16
9. D-ribulose 5-phosphate + ATP => H+ + D-ribulose-1,5-bisphosphate + ADP (EC 2.7.1.19; PHOSPHORIBULOKINASE-RXN)
   enzyme: phosphoribulokinase, encoded by PAV_SC0001911.1_G170.1.MK
   follows step 17
10. D-ribulose-1,5-bisphosphate + CO2 + H2O => 2 3-phospho-D-glycerate + 2 H+ (EC 4.1.1.39; RIBULOSE-BISPHOSPHATE-CARBOXYLASE-RXN)
   enzyme: ribulose bisphosphate carboxylase, encoded by PAV_SC0001051.1_G070.1.MK, PAV_SC0001488.1_G320.1.MK, PAV_SC0000359.1_G520.1.MK, PAV_SC0003550.1_G070.1.BR
11. 3-phospho-D-glycerate + ATP <=> 3-phospho-D-glyceroyl phosphate + ADP (EC 2.7.2.3; PHOSGLYPHOS-RXN)
   enzyme: phosphoglycerate kinase, encoded by PAV_SC0004730.1_G020.1.MK, PAV_SC0000672.1_G110.1.MK, PAV_SC0000672.1_G120.1.MK, PAV_SC0000672.1_G130.1.MK, PAV_CO4005331.1_G010.1.BR
12. 3-phospho-D-glyceroyl phosphate + NADPH + H+ => D-glyceraldehyde 3-phosphate + phosphate + NADP+ (EC 1.2.1.13; 1.2.1.13-RXN)
   enzyme: glyceraldehyde-3-phosphate dehydrogenase, encoded by PAV_SC0001080.1_G090.1.MK, PAV_SC0001240.1_G040.1.MK, PAV_SC0001461.1_G070.1.MK, PAV_SC0000261.1_G180.1.MK, PAV_SC0000351.1_G490.1.MK, PAV_SC0003043.1_G090.1.MK
13. D-glyceraldehyde 3-phosphate <=> glycerone phosphate (EC 5.3.1.1; TRIOSEPISOMERIZATION-RXN)
   enzyme: triose-phosphate isomerase, encoded by PAV_SC0000087.1_G230.1.MK, PAV_SC0000087.1_G250.1.MK, PAV_SC0000087.1_G290.1.MK, PAV_SC0000845.1_G200.1.MK, PAV_SC0000251.1_G050.1.MK, PAV_SC0001583.1_G280.1.BR, PAV_CO4001793.1_G010.1.MK, PAV_SC0000554.1_G910.1.MK
14. D-sedoheptulose 1,7-bisphosphate <=> glycerone phosphate + D-erythrose 4-phosphate (EC 4.1.2.13; SEDOBISALDOL-RXN)
   no enzyme is linked to this step in the database
15. H2O + D-sedoheptulose 1,7-bisphosphate => D-sedoheptulose 7-phosphate + phosphate (EC 3.1.3.37; SEDOHEPTULOSE-BISPHOSPHATASE-RXN)
   enzyme: sedoheptulose bisphosphatase, encoded by PAV_SC0000979.1_G030.1.MK
16. D-sedoheptulose 7-phosphate + D-glyceraldehyde 3-phosphate <=> D-ribose 5-phosphate + D-xylulose 5-phosphate (EC 2.2.1.1; 1TRANSKETO-RXN)
   enzyme: transketolase, encoded by PAV_SC0008144.1_G010.1.MK, PAV_CO4022365.1_G010.1.BR, PAV_CO4040131.1_G010.1.BR, PAV_SC0000017.1_G150.1.MK
17. D-ribose 5-phosphate <=> D-ribulose 5-phosphate (EC 5.3.1.6; RIB5PISOM-RXN)
   enzyme: ribose-5-phosphate isomerase, encoded by PAV_SC0000700.1_G1610.1.MK, PAV_SC0000700.1_G1850.1.MK, PAV_SC0001110.1_G180.1.MK, PAV_SC0001181.1_G770.1.MK

Genes (72): PAV_SC0000069.1_G190.1.MK, PAV_SC0009857.1_G030.1.MK, PPD6, PAV_SC0000108.1_G020.1.MK, PAV_SC0000108.1_G030.1.MK, PAV_SC0000129.1_G660.1.MK, PAV_SC0000144.1_G090.1.MK, PAV_SC0001236.1_G190.1.MK, PAV_SC0001258.1_G270.1.MK, PQL3, PNSL3, PAV_SC0000454.1_G180.1.MK, PAV_SC0000600.1_G520.1.MK, PAV_SC0001862.1_G230.1.MK, PAV_SC0002360.1_G860.1.MK, PSAL, PSAN, PSAF, PAV_SC0001046.1_G280.1.MK, PSAG, PAV_SC0002319.1_G100.1.MK, PAV_SC0000481.1_G240.1.MK, PSAO, FNR1, PAV_SC0000044.1_G840.1.MK, PAV_SC0000719.1_G990.1.MK, PAV_SC0007928.1_G010.1.MK, PDE345, PAV_SC0000175.1_G270.1.MK, PAV_SC0000363.1_G340.1.MK, PAV_SC0003283.1_G010.1.MK, PAV_SC0000700.1_G750.1.MK, FBP, PAV_SC0001260.1_G080.1.MK, PAV_SC0001323.1_G1200.1.MK, PAV_CO4078129.1_G010.1.MK, HCEF1, PAV_SC0008144.1_G010.1.MK, PAV_CO4022365.1_G010.1.BR, PAV_CO4040131.1_G010.1.BR, PAV_SC0000017.1_G150.1.MK, RPE, PAV_SC0001080.1_G1240.1.MK, PRK, PAV_SC0001051.1_G070.1.MK, PAV_SC0001488.1_G320.1.MK, PAV_SC0000359.1_G520.1.MK, PAV_SC0003550.1_G070.1.BR, PAV_SC0004730.1_G020.1.MK, PAV_SC0000672.1_G110.1.MK, PAV_SC0000672.1_G120.1.MK, PAV_SC0000672.1_G130.1.MK, PAV_CO4005331.1_G010.1.BR, PAV_SC0001080.1_G090.1.MK, PAV_SC0001240.1_G040.1.MK, GAPB, PAV_SC0000261.1_G180.1.MK, PAV_SC0000351.1_G490.1.MK, PAV_SC0003043.1_G090.1.MK, PAV_SC0000087.1_G230.1.MK, PAV_SC0000087.1_G250.1.MK, PAV_SC0000087.1_G290.1.MK, TIM, PAV_SC0000251.1_G050.1.MK, PAV_SC0001583.1_G280.1.BR, TPI, PAV_SC0000554.1_G910.1.MK, PAV_SC0000979.1_G030.1.MK, DRT102, EMB3119, PAV_SC0001110.1_G180.1.MK, PAV_SC0001181.1_G770.1.MK

Identifier: PHOTOALL-PWY
Synonyms: C3 photosynthesis
Pathway class: Photosynthesis
Sub-pathways: Calvin-Benson-Bassham cycle; photosynthesis light reactions
Linked pathways: CO2 -> CO2 input
Expected taxonomic range: Glaucocystophyceae; Haptophyceae; Rhizaria; stramenopiles; Cryptophyta; Euglenozoa; Rhodophyta; Cyanobacteriota; Viridiplantae

Summary (from the reference record of this pathway):
Photosynthesis is a process in which energy from sunlight is harvested and used to fix CO2 into carbohydrates. Photosynthesis occurrs in bacteria, algae, phytoplankton and higher plants. During photosynthesis the solar energy is trapped by light-harvesting complexes, and used to split a donor molecule, generating high potential electrons that are channeled to NADP+, forming NADPH, which can be used to reduce CO2.

In oxygenic photosynthesis the donor molecule is water, resulting in the release of molecular dioxygen. Some bacteria perform anoxygenic photosynthesis, in which different donor molecules are used for production of high potential electrons. An example are phototrophic sufur bacteria, which use sulfide, releasing molecular sulfur as a by-product.

Photosynthesis is divided into two general subprocesses: the "light reactions" and the "dark reactions". The light reactions comprise the trapping of sunlight, the production of NADPH and ATP, and the release of molecular dioxygen (see photosynthesis light reactions).

The dark reactions, better known as the Calvin-Benson-Bassham cycle, comprise of the use of NADPH and ATP to fix CO2 and produce carbohydrates.
